L-phenylalanine degradation in Brevibacillus nitrificans

Class: Amino-acid degradation. Proteins placed by automatic annotation (unreviewed entries).

Other members. Genes: fahA (EDM59_14245, A0A3M8D784)
